Protoheme biosynthesis in Methylobacillus rhizosphaerae

Class: Porphyrin-containing compound metabolism. Proteins placed by automatic annotation (unreviewed entries).

Sub-pathway: protoheme from protoporphyrin-IX
Step 1 of 1: protoporphyrin ferrochelatase (EC 4.98.1.1); coproporphyrin ferrochelatase (EC 4.99.1.9). Genes: hemH (SAMN05192560_1922, A0A239AH76)
  heme b + 2 H(+) = protoporphyrin IX + Fe(2+) [RHEA:22584]
  Fe-coproporphyrin III + 2 H(+) = coproporphyrin III + Fe(2+) [RHEA:49572]

Not placed at a step:
Other members. Genes: SAMN05192560_1257 (A0A238ZG11)
